A KEGG organism pathway
Organism: Thermothelomyces thermophilus (Eukaryotes > Fungi > Ascomycetes > Sordariomycetes)
Projected from a reference pathway through KEGG orthologs, so not all of it need apply to this organism.

Genes:
MYCTH_2304045: hypothetical protein [K03868; EC 2.3.2.32]
MYCTH_2304940: hypothetical protein [K10609]
MYCTH_2310607: hypothetical protein [K10610]
MYCTH_2310516: hypothetical protein [K10838]
MYCTH_2306980: hypothetical protein [K10838]
MYCTH_80581: hypothetical protein [K10839]
MYCTH_107255: hypothetical protein [K10570]
MYCTH_2303435: hypothetical protein [K10841]
MYCTH_2294525: hypothetical protein [K03006; EC 2.7.7.6]
MYCTH_2307570: hypothetical protein [K03010; EC 2.7.7.6]
MYCTH_2312782: hypothetical protein [K03011]
MYCTH_110536: hypothetical protein [K03012]
MYCTH_2314258: hypothetical protein [K03013]
MYCTH_2138933: hypothetical protein [K03014]
MYCTH_2123230: hypothetical protein [K03015]
MYCTH_2298731: hypothetical protein [K03016]
MYCTH_2294589: hypothetical protein [K03007]
MYCTH_2302244: hypothetical protein [K03008]
MYCTH_2302277: hypothetical protein [K02202; EC 2.7.11.22, 2.7.11.23]
MYCTH_2106821: hypothetical protein [K10842]
MYCTH_2301751: hypothetical protein [K06634]
MYCTH_2303821: hypothetical protein [K10843; EC 5.6.2.4]
MYCTH_104059: hypothetical protein [K10844; EC 5.6.2.3]
MYCTH_2116689: hypothetical protein [K10845]
MYCTH_2312385: hypothetical protein [K03141]
MYCTH_2311995: hypothetical protein [K03142]
MYCTH_2312237: hypothetical protein [K03143]
MYCTH_2307126: hypothetical protein [K03144]
MYCTH_2295852: hypothetical protein [K10846]
MYCTH_109373: hypothetical protein [K10847]
MYCTH_2300304: hypothetical protein [K07466]
MYCTH_2124177: hypothetical protein [K10739]
MYCTH_2301172: hypothetical protein [K10740]
MYCTH_74974: hypothetical protein [K10848; EC 3.1.-.-]
MYCTH_2306581: hypothetical protein [K10849]
MYCTH_2301456: hypothetical protein [K02327; EC 2.7.7.7]
MYCTH_2302249: hypothetical protein [K02328]
MYCTH_2298705: hypothetical protein [K03504]
MYCTH_2121306: hypothetical protein [K03505]
MYCTH_2139989: hypothetical protein [K02324; EC 2.7.7.7]
MYCTH_2300172: hypothetical protein [K02325; EC 2.7.7.7]
MYCTH_2296073: hypothetical protein [K04802]
MYCTH_2312776: hypothetical protein [K10754]
MYCTH_2296782: hypothetical protein [K10755]
MYCTH_2300696: hypothetical protein [K10755]
MYCTH_2312770: hypothetical protein [K10756]
MYCTH_2313161: hypothetical protein [K10756]
MYCTH_2303831: hypothetical protein [K10747; EC 6.5.1.1, 6.5.1.6, 6.5.1.7]

This pathway is Nucleotide excision repair - Thermothelomyces thermophilus.
KEGG pathway mtm03420
Class: Genetic Information Processing > Replication and repair

Nucleotide excision repair (NER) is a mechanism to recognize and repair bulky DNA damage caused by compounds, environmental carcinogens, and exposure to UV-light. In humans hereditary defects in the NER pathway are linked to at least three diseases: xeroderma pigmentosum (XP), Cockayne syndrome (CS), and trichothiodystrophy (TTD). The repair of damaged DNA involves at least 30 polypeptides within two different sub-pathways of NER known as transcription-coupled repair (TCR-NER) and global genome repair (GGR-NER). TCR refers to the expedited repair of lesions located in the actively transcribed strand of genes by RNA polymerase II (RNAP II). In GGR-NER the first step of damage recognition involves XPC-hHR23B complex together with XPE complex (in prokaryotes, uvrAB complex). The following steps of GGR-NER and TCR-NER are similar.
